Organism: Sphingorhabdus lacus. Proteins placed by automatic annotation (unreviewed entries).

Sub-pathway: succinyl-CoA from propanoyl-CoA
Step 1 of 3: propionyl-CoA carboxylase (EC 6.4.1.3). Genes: EUU25_03945 (A0A6I6L341)
  propanoyl-CoA + hydrogencarbonate + ATP = (S)-methylmalonyl-CoA + ADP + phosphate + H(+) [RHEA:23720]

Pathway: propanoyl-CoA degradation (metabolic intermediate metabolism) in Sphingorhabdus lacus.
